EMBL GEMs Geobacter metallireducens GS 15: Purine and Pyrimidine Biosynthesis
Organism: Geobacter metallireducens GS 15
22 reactions and 24 genes.
The model file names no subsystems; reactions are grouped by the subsystem or pathway that their identifiers have in BiGG, VMH, KEGG or MetaCyc, so a group may be only a fragment of its pathway.

1. Adenylosuccinate synthase (ADSS), EC 6.3.4.4
   L-Aspartate + GTP + IMP -> N6-(1,2-Dicarboxyethyl)-AMP + GDP + 2 H+ + Phosphate  (cytosol)
   Genes: WP_004512698.1

2. Adenylsuccinate lyase (ADSL1r), EC 4.3.2.2
   N6-(1,2-Dicarboxyethyl)-AMP <-> AMP + Fumarate  (cytosol)
   Genes: WP_004511900.1

3. Adenylosuccinate lyase (ADSL2r), EC 4.3.2.2
   (S)-2-[5-Amino-1-(5-phospho-D-ribosyl)imidazole-4-carboxamido]succinate <-> 5-Amino-1-(5-Phospho-D-ribosyl)imidazole-4-carboxamide + Fumarate  (cytosol)
   Genes: WP_004511900.1

4. Phosphoribosylaminoimidazolecarboxamide formyltransferase (AICART), EC 2.1.2.3
   10-Formyltetrahydrofolate + 5-Amino-1-(5-Phospho-D-ribosyl)imidazole-4-carboxamide <-> 5-Formamido-1-(5-phospho-D-ribosyl)imidazole-4-carboxamide + 5,6,7,8-Tetrahydrofolate  (cytosol)
   Genes: WP_004512841.1

5. IMP cyclohydrolase (IMPC), EC 3.5.4.10
   H2O + IMP <-> 5-Formamido-1-(5-phospho-D-ribosyl)imidazole-4-carboxamide  (cytosol)
   Genes: WP_004512841.1

6. Phosphoribosylglycinamide formyltransferase (GARFT), EC 2.1.2.2
   10-Formyltetrahydrofolate + N1-(5-Phospho-D-ribosyl)glycinamide <-> N2-Formyl-N1-(5-phospho-D-ribosyl)glycinamide + H+ + 5,6,7,8-Tetrahydrofolate  (cytosol)
   Genes: WP_004512001.1

7. Phosphoribosylformylglycinamidine synthase (PRFGS), EC 6.3.5.3
   ATP + N2-Formyl-N1-(5-phospho-D-ribosyl)glycinamide + L-Glutamine + H2O -> ADP + 2-(Formamido)-N1-(5-phospho-D-ribosyl)acetamidine + L-Glutamate + H+ + Phosphate  (cytosol)
   Genes: WP_004511902.1 and WP_004511903.1

8. Phosphoribosylaminoimidazole synthase (PRAIS), EC 6.3.3.1
   ATP + 2-(Formamido)-N1-(5-phospho-D-ribosyl)acetamidine -> ADP + 5-amino-1-(5-phospho-D-ribosyl)imidazole + 2 H+ + Phosphate  (cytosol)
   Genes: WP_004512002.1

9. Phosphoribosylaminoimidazole carboxylase (AIRC2), EC 6.3.4.18
   5-amino-1-(5-phospho-D-ribosyl)imidazole + ATP + Bicarbonate -> 5-phosphoribosyl-5-carboxyaminoimidazole + ADP + H+ + Phosphate  (cytosol)
   Genes: WP_004512782.1

10. Phosphoribosylaminoimidazole carboxylase (mutase rxn) (AIRC3), EC 5.4.99.18
   5-amino-1-(5-phospho-D-ribosyl)imidazole-4-carboxylate <-> 5-phosphoribosyl-5-carboxyaminoimidazole  (cytosol)
   Genes: WP_004512782.1

11. Aspartate carbamoyltransferase (ASPCT), EC 2.1.3.2
   L-Aspartate + Carbamoyl phosphate -> N-Carbamoyl-L-aspartate + H+ + Phosphate  (cytosol)
   Genes: WP_004513334.1

12. Dihydroorotase (DHORTS), EC 3.5.2.3
   (S)-Dihydroorotate + H2O <-> N-Carbamoyl-L-aspartate + H+  (cytosol)
   Genes: WP_004513058.1 or WP_004513333.1

13. CTP synthase (glutamine) (CTPS2), EC 6.3.4.2
   ATP + L-Glutamine + H2O + UTP -> ADP + CTP + L-Glutamate + 2 H+ + Phosphate  (cytosol)
   Genes: WP_004512091.1

14. Dihydroorotic acid (menaquinone-8) (DHORD5)
   (S)-Dihydroorotate + Menaquinone 8 -> Menaquinol 8 + Orotate  (cytosol)
   Genes: WP_004512004.1 and WP_004512005.1

15. Orotate phosphoribosyltransferase (ORPT), EC 2.4.2.10
   Orotidine 5'-phosphate + Diphosphate <-> Orotate + 5-Phospho-alpha-D-ribose 1-diphosphate  (cytosol)
   Genes: WP_004511905.1

16. Glutamine phosphoribosyldiphosphate amidotransferase (GLUPRT), EC 2.4.2.14
   L-Glutamine + H2O + 5-Phospho-alpha-D-ribose 1-diphosphate -> L-Glutamate + Diphosphate + 5-Phospho-beta-D-ribosylamine  (cytosol)
   Genes: WP_004511904.1

17. Phosphoribosylglycinamide synthase (PRAGSr), EC 6.3.4.13
   ATP + Glycine + 5-Phospho-beta-D-ribosylamine <-> ADP + N1-(5-Phospho-D-ribosyl)glycinamide + H+ + Phosphate  (cytosol)
   Genes: WP_004512840.1

18. GAR transformylase-T (GART), EC 2.1.2.-
   ATP + Formate + N1-(5-Phospho-D-ribosyl)glycinamide -> ADP + N2-Formyl-N1-(5-phospho-D-ribosyl)glycinamide + H+ + Phosphate  (cytosol)
   Genes: WP_004512631.1

19. IMP dehydrogenase (IMPD), EC 1.1.1.205
   H2O + IMP + Nicotinamide adenine dinucleotide -> H+ + Nicotinamide adenine dinucleotide - reduced + Xanthosine 5'-phosphate  (cytosol)
   Genes: WP_004511962.1 or WP_004513418.1 or WP_004514505.1

20. GMP synthase (GMPS2), EC 6.3.5.2
   ATP + L-Glutamine + H2O + Xanthosine 5'-phosphate -> AMP + L-Glutamate + GMP + 2 H+ + Diphosphate  (cytosol)
   Genes: WP_004514506.1

21. Orotidine-5'-phosphate decarboxylase (OMPDC), EC 4.1.1.23
   H+ + Orotidine 5'-phosphate -> CO2 + UMP  (cytosol)
   Genes: WP_004513153.1

22. Phosphoribosylaminoimidazolesuccinocarboxamide synthase (PRASCSi), EC 6.3.2.6
   5-amino-1-(5-phospho-D-ribosyl)imidazole-4-carboxylate + L-Aspartate + ATP -> (S)-2-[5-Amino-1-(5-phospho-D-ribosyl)imidazole-4-carboxamido]succinate + ADP + H+ + Phosphate  (cytosol)
   Genes: WP_004513946.1

Genes: WP_004511900.1, WP_004512698.1, WP_004512841.1, WP_004512782.1, WP_004513334.1, WP_004512091.1, WP_004512004.1, WP_004512005.1, WP_004513058.1, WP_004513333.1, WP_004512001.1, WP_004512631.1, WP_004511904.1, WP_004514506.1, WP_004511962.1, WP_004513418.1, WP_004514505.1, WP_004513153.1, WP_004511905.1, WP_004512840.1, WP_004512002.1, WP_004513946.1, WP_004511902.1, WP_004511903.1